Gluconeogenesis in Aythya fuligula

Class: Carbohydrate biosynthesis. Proteins placed by automatic annotation (unreviewed entries).

Member: phosphoenolpyruvate carboxykinase (GTP) (EC 4.1.1.32). Genes: PCK1 (A0A6J3DXW8)
  oxaloacetate + GTP = phosphoenolpyruvate + GDP + CO2 [RHEA:10388]
  L-seryl-[protein] + GTP = O-phospho-L-seryl-[protein] + GDP + H(+) [RHEA:64020]
Member: fructose-bisphosphatase (EC 3.1.3.11). Genes: LOC116500893 (A0A6J3EJG9), LOC116500851 (A0A6J3EKZ1)
  beta-D-fructose 1,6-bisphosphate + H2O = beta-D-fructose 6-phosphate + phosphate [RHEA:11064]
Member: glucose-6-phosphatase (EC 3.1.3.9). Genes: G6PC2 (A0A6J3D570), G6PC (A0A6J3E6H5)
  D-glucose 6-phosphate + H2O = D-glucose + phosphate [RHEA:16689]
Member: triose-phosphate isomerase (EC 5.3.1.1); methylglyoxal synthase (EC 4.2.3.3). Genes: TPI1 (A0A6J3ENK8)
  D-glyceraldehyde 3-phosphate = dihydroxyacetone phosphate [RHEA:18585]
  dihydroxyacetone phosphate = methylglyoxal + phosphate [RHEA:17937]
Other members. Genes: PCK2 (A0A6J3EMI4)
